TCA cycle in Piscicoccus intestinalis NBRC 104926
Subsystem of EMBL GEMs Piscicoccus intestinalis NBRC 104926, a genome-scale metabolic model of Piscicoccus intestinalis NBRC 104926. It holds 3 reactions and 5 genes.
The model file names no subsystems; reactions are grouped by the subsystem or pathway that their identifiers have in BiGG, VMH, KEGG or MetaCyc, so a group may be only a fragment of its pathway.

reaction | equation | compartment | EC | gene rule | PMID
PC: Pyruvate carboxylase | ATP + Bicarbonate + Pyruvate => ADP + H+ + Oxaloacetate + Phosphate | cytosol | 6.4.1.1 | WP_068426982.1 or WP_068427599.1 or (WP_068430592.1 and WP_068431970.1) | -
PDHcr: Pyruvate dehydrogenase (dihydrolipoamide dehydrogenase) reversible | Nicotinamide adenine dinucleotide + Dihydrolipoamide => H+ + Nicotinamide adenine dinucleotide - reduced + Lipoamide | cytosol | 1.8.1.4 | WP_068432206.1 | -
AKGDa: Oxoglutarate dehydrogenase (lipoamide) | 2-Oxoglutarate + H+ + Lipoamide <=> CO2 + S Succinyldihydrolipoamide | cytosol | 1.2.4.2 | - | -

Genes: WP_068426982.1, WP_068427599.1, WP_068430592.1, WP_068431970.1, WP_068432206.1